L-lysine degradation via saccharopine pathway in Neonectria ditissima

Class: Amino-acid degradation. Proteins placed by automatic annotation (unreviewed entries).

Other members. Genes: AK830_g9101 (A0A0P7B6B8)
